Base excision repair - Pseudomonas corrugata
KEGG pathway pcg03410
Organism: Pseudomonas corrugata (Prokaryotes > Bacteria > other Gammaproteobacteria > Pseudomonas)
The steps and any description are KEGG's general ones. This genome's genes are matched to them by orthology.
Only part of this genome's gene assignments is listed here.
Class: Genetic Information Processing > Replication and repair

[Genes]
* AXG94_05920: exonuclease III [K01142; EC 3.1.11.2]
* AXG94_14495: exodeoxyribonuclease III [K01142; EC 3.1.11.2]
* AXG94_24990: exodeoxyribonuclease III [K01142; EC 3.1.11.2]
* AXG94_15450: 3-methyladenine DNA glycosylase [K01246; EC 3.2.2.20]
* AXG94_04115: DNA-3-methyladenine glycosylase [K01247; EC 3.2.2.21]
* AXG94_13340: aromatic ring-opening dioxygenase LigA [K01972; EC 6.5.1.2]
* AXG94_24475: DNA ligase (NAD(+)) LigA [K01972; EC 6.5.1.2]
* AXG94_15535: DNA polymerase I [K02335; EC 2.7.7.7]
* AXG94_16865: A\/G-specific adenine glycosylase [K03575; EC 3.2.2.31]
* AXG94_22540: uracil-DNA glycosylase [K03648; EC 3.2.2.27]
* AXG94_20355: DNA glycosylase [K03649; EC 3.2.2.28]
* AXG94_11685: 3-methyladenine DNA glycosylase [K03652; EC 3.2.2.21]
* AXG94_20895: single-stranded-DNA-specific exonuclease RecJ [K07462; EC 3.1.-.-]
* AXG94_13740: 5-hydroxymethyluracil DNA glycosylase [K10563; EC 3.2.2.23, 4.2.99.18]
* AXG94_08865: endonuclease III [K10773; EC 3.2.2.-, 4.2.99.18]
